A KEGG organism pathway
Organism: Moraxella canis (Prokaryotes > Bacteria > other Gammaproteobacteria > Moraxella)
Projected from a reference pathway through KEGG orthologs, so not all of it need apply to this organism.

Reaction sequence 1:
1) Catechol => cis,cis-Muconate. Catechol + Oxygen <=> cis,cis-Muconate (R00817, EC 1.13.11.1). Catalysed by catechol 1,2-dioxygenase: catA (U0021_08350).
2) cis,cis-Muconate <=> (S)-5-Oxo-2,5-dihydrofuran-2-acetate (R06989, EC 5.5.1.1). Catalysed by muconate cycloisomerase: U0021_08340.
3) (S)-5-Oxo-2,5-dihydrofuran-2-acetate <=> 2-Oxo-2,3-dihydrofuran-5-acetate (R06990, EC 5.3.3.4). Catalysed by muconolactone D-isomerase: catC (U0021_08345).
4) 2-Oxo-2,3-dihydrofuran-5-acetate => 3-Oxoadipate. 2-Oxo-2,3-dihydrofuran-5-acetate + H2O <=> 3-Oxoadipate (R02991, EC 3.1.1.24). Catalysed by 3-oxoadipate enol-lactonase: pcaD (U0021_08400).

Reaction sequence 2:
1) Benzene => Phenol. Benzene + Oxygen + NADH + H+ <=> Phenol + NAD+ + H2O (R10042, EC 1.14.13.244). Catalysed by phenol/toluene 2-monooxygenase (NADH) P3/A3: U0021_08370; phenol/toluene 2-monooxygenase (NADH) P1/A1: U0021_08360; phenol/toluene 2-monooxygenase (NADH) P2/A2: U0021_08365; phenol/toluene 2-monooxygenase (NADH) P4/A4: U0021_08375; phenol/toluene 2-monooxygenase (NADH) P5/A5: U0021_08380; phenol/toluene 2-monooxygenase (NADH) P0/A0: U0021_08355.
2) Phenol => Catechol. Phenol + Oxygen + NADH + H+ <=> Catechol + NAD+ + H2O (R10043, EC 1.14.13.244). Catalysed by phenol/toluene 2-monooxygenase (NADH) P3/A3: U0021_08370; phenol/toluene 2-monooxygenase (NADH) P1/A1: U0021_08360; phenol/toluene 2-monooxygenase (NADH) P2/A2: U0021_08365; phenol/toluene 2-monooxygenase (NADH) P4/A4: U0021_08375; phenol/toluene 2-monooxygenase (NADH) P5/A5: U0021_08380; phenol/toluene 2-monooxygenase (NADH) P0/A0: U0021_08355.

Further reactions:
  Cyclohexane-1-carboxylate => trans-4-Hydroxycyclohexanecarboxylate. Cyclohexane-1-carboxylate + 2 Reduced ferredoxin + Oxygen + 2 H+ <=> trans-4-Hydroxycyclohexanecarboxylate + 2 Oxidized ferredoxin + H2O (R13327, EC 1.14.15.40). Catalysed by ferredoxin, 2Fe-2S: fdx (U0021_08080).
  2-Hydroxymuconate <=> gamma-Oxalocrotonate (R03966, EC 5.3.2.6). Catalysed by 4-oxalocrotonate tautomerase: U0021_01395.
  Benzene-1,2,4-triol => 3-Hydroxy-cis,cis-muconate. Benzene-1,2,4-triol + Oxygen <=> 3-Hydroxy-cis,cis-muconate (R04061, EC 1.13.11.37). Catalysed by hydroxyquinol 1,2-dioxygenase: U0021_02315.
  2-Maleylacetate => 3-Oxoadipate. 3-Oxoadipate + NAD+ <=> 2-Maleylacetate + NADH + H+ (R02988, EC 1.3.1.32). Catalysed by maleylacetate reductase: U0021_02330.
  3-Oxoadipate => 3-Oxoadipyl-CoA. Succinyl-CoA + 3-Oxoadipate <=> Succinate + 3-Oxoadipyl-CoA (R02990, EC 2.8.3.6). Catalysed by 3-oxoadipate CoA-transferase, alpha subunit: U0021_02305, U0021_08385; 3-oxoadipate CoA-transferase, beta subunit: U0021_02300, U0021_08390.
  3-Oxoadipyl-CoA => Succinyl-CoA + Acetyl-CoA. Succinyl-CoA + Acetyl-CoA <=> CoA + 3-Oxoadipyl-CoA (R00829, EC 2.3.1.16, 2.3.1.174). Catalysed by acetyl-CoA acyltransferase: fadA (U0021_05400); 3-oxoadipyl-CoA thiolase: pcaF (U0021_02295), pcaF (U0021_08395).
  2-Maleylacetate => 3-Oxoadipate. 3-Oxoadipate + NADP+ <=> 2-Maleylacetate + NADPH + H+ (R02989, EC 1.3.1.32). Catalysed by maleylacetate reductase: U0021_02330.
  2-Carboxy-2,5-dihydro-5-oxofuran-2-acetate <=> 2-Oxo-2,3-dihydrofuran-5-acetate. 2-Carboxy-2,5-dihydro-5-oxofuran-2-acetate <=> 2-Oxo-2,3-dihydrofuran-5-acetate + CO2 (R03470, EC 4.1.1.44). Catalysed by 4-carboxymuconolactone decarboxylase: U0021_03800.
  3-Hydroxypimeloyl-CoA => 3-Oxopimeloyl-CoA. 3-Hydroxypimeloyl-CoA + NAD+ <=> 3-Oxopimeloyl-CoA + NADH + H+ (R05305, EC 1.1.1.35). Catalysed by 3-hydroxyacyl-CoA dehydrogenase / enoyl-CoA hydratase / 3-hydroxybutyryl-CoA epimerase / enoyl-CoA isomerase: fadB (U0021_05395).
  3-Oxopimeloyl-CoA => Glutaryl-CoA. 3-Oxopimeloyl-CoA + CoA <=> Glutaryl-CoA + Acetyl-CoA (R05586, EC 2.3.1.16). Catalysed by acetyl-CoA acyltransferase: fadA.
  Glutaryl-CoA => Crotonoyl-CoA. Glutaryl-CoA + Electron-transferring flavoprotein <=> Crotonoyl-CoA + Reduced electron-transferring flavoprotein + CO2 (R02488, EC 1.3.8.6). Catalysed by glutaryl-CoA dehydrogenase: U0021_09325.
  Crotonoyl-CoA => (S)-3-Hydroxybutanoyl-CoA. (S)-3-Hydroxybutanoyl-CoA <=> Crotonoyl-CoA + H2O (R03026, EC 4.2.1.17). Catalysed by 3-hydroxyacyl-CoA dehydrogenase / enoyl-CoA hydratase / 3-hydroxybutyryl-CoA epimerase / enoyl-CoA isomerase: fadB.
  Acetoacetyl-CoA => Acetyl-CoA. 2 Acetyl-CoA <=> CoA + Acetoacetyl-CoA (R00238, EC 2.3.1.16, 2.3.1.9). Catalysed by acetyl-CoA C-acetyltransferase: U0021_07380, U0021_08815; acetyl-CoA acyltransferase: fadA.

Compounds on the reference map, across all species:
Pyruvate; Acetyl-CoA; Oxaloacetate; Acetaldehyde; Catechol; Succinyl-CoA; Phenol; 4-Hydroxybenzoate; Benzoate; 2,3-Dihydroxybenzoate; 3,4-Dihydroxybenzoate; Acetoacetyl-CoA; Benzoyl-CoA; Glutaryl-CoA; Hydroquinone; 3-Hydroxybenzoate; 2-Hydroxy-2,4-pentadienoate; 2,5-Dihydroxybenzoate; 2-Hydroxymuconate semialdehyde; 3-Oxoadipate; Crotonoyl-CoA; Pimeloyl-CoA; (S)-3-Hydroxybutanoyl-CoA; 3-Carboxy-cis,cis-muconate; 2-Carboxy-2,5-dihydro-5-oxofuran-2-acetate; Benzene; Resorcinol; 2-Maleylacetate; 3-Oxoadipyl-CoA; Glutaconyl-1-CoA; cis,cis-Muconate; 2-Hydroxymuconate; 4-Methoxybenzoate; Benzene-1,2,4-triol; 4-Hydroxybenzoyl-CoA; gamma-Oxalocrotonate; 2-Oxo-2,3-dihydrofuran-5-acetate; 4-Hydroxy-2-oxopentanoate; 2-Pyrone-4,6-dicarboxylate; 3-Hydroxy-cis,cis-muconate; 4-Oxocyclohexanecarboxylate; cis-1,2-Dihydrobenzene-1,2-diol; 4-Carboxy-4-hydroxy-2-oxoadipate; (1E,3E)-4-Hydroxybuta-1,3-diene-1,2,4-tricarboxylate; trans-4-Hydroxycyclohexanecarboxylate; (1E)-4-Oxobut-1-ene-1,2,4-tricarboxylate; 3-Carboxy-2-hydroxymuconate semialdehyde; 4-Carboxy-2-hydroxymuconate semialdehyde; 3-Carboxy-2,5-dihydro-5-oxofuran-2-acetate; 2-Hydroxy-2-hydropyrone-4,6-dicarboxylate; Parapyruvate; 4-Methylene-2-oxoglutarate; (1R,6S)-1,6-Dihydroxycyclohexa-2,4-diene-1-carboxylate; Cyclohexa-1,5-diene-1-carbonyl-CoA; 2-Aminobenzenesulfonate; 3-Sulfocatechol; 3-Hydroxypimeloyl-CoA; 3-Oxopimeloyl-CoA; 6-Carboxyhex-2-enoyl-CoA; 6-Hydroxycyclohex-1-ene-1-carbonyl-CoA; Cyclohexa-2,5-diene-1-carbonyl-CoA; Cyclohexa-1,4-diene-1-carbonyl-CoA; Cyclohex-1-ene-1-carbonyl-CoA; 2-Hydroxycyclohexane-1-carbonyl-CoA; 2-Oxocyclohexane-1-carbonyl-CoA; 6-Oxocyclohex-1-ene-1-carbonyl-CoA; Cyclohexane-1-carboxylate; Cyclohexane-1-carbonyl-CoA; 5-Carboxy-2-pentenoyl-CoA; (S)-5-Oxo-2,5-dihydrofuran-2-acetate; 3,4-Didehydroadipyl-CoA; 3,4-Didehydroadipyl-CoA semialdehyde; 2,3-Epoxy-2,3-dihydrobenzoyl-CoA; 2,6-Dihydroxybenzoate; cis-4-Hydroxycyclohexane-1-carboxylate; 4-Oxocyclohex-2-ene-1-carboxylate; 4-Oxocyclohex-2,5-dienecarboxylate

Name of this pathway: Benzoate degradation - Moraxella canis
KEGG pathway mcah00362
Class: Metabolism > Xenobiotics biodegradation and metabolism

Modules complete in this genome:
  Benzene degradation, benzene => catechol (M00548)
  Catechol ortho-cleavage, catechol => 3-oxoadipate (M00568)

Related pathways:
  Glycolysis / Gluconeogenesis; Citrate cycle (TCA cycle); Tyrosine metabolism; Phenylalanine metabolism; Chlorocyclohexane and chlorobenzene degradation; Folate biosynthesis
